Protein modification > phosphorylation > TKL protein kinase superfamily > RLCK-IX receptor-like protein kinase families > receptor-like protein kinase (RLCK-IXa)
Lactuca sativa, MapMan bin assignment (PLAZA 5.0)

Identifier: 18.4.1.39.1
Parent bin: Protein modification > phosphorylation > TKL protein kinase superfamily > RLCK-IX receptor-like protein kinase families

Genes assigned to this bin (1):
- Lsat_1_v5_gn_4_186380
